A KEGG organism pathway
Organism: Cercocebus atys (sooty mangabey) (Eukaryotes > Animals > Mammals > Primates)
Derived from the reference map by orthology, which does not show that the pathway is active here.

[Genes]
- AMPD2 (105594343): AMP deaminase 2 isoform X1 [K01490; EC 3.5.4.6]
- AMPD3 (105595691): AMP deaminase 3 isoform X1 [K01490; EC 3.5.4.6]
- AMPD1 (105596346): AMP deaminase 1 [K01490; EC 3.5.4.6]
- ATP1A2 (105589285): sodium/potassium-transporting ATPase subunit alpha-2 isoform X1 [K01539; EC 7.2.2.13]
- ATP1A4 (105589286): sodium/potassium-transporting ATPase subunit alpha-4 isoform X1 [K01539; EC 7.2.2.13]
- ATP1A1 (105596327): sodium/potassium-transporting ATPase subunit alpha-1 isoform X1 [K01539; EC 7.2.2.13]
- ATP1A3 (105598041): sodium/potassium-transporting ATPase subunit alpha-3 isoform X1 [K01539; EC 7.2.2.13]
- ATP1B2 (105582250): sodium/potassium-transporting ATPase subunit beta-2 [K01540]
- ATP1B3 (105586350): sodium/potassium-transporting ATPase subunit beta-3 isoform X1 [K01540]
- ATP1B4 (105598361): protein ATP1B4 isoform X1 [K01540]
- ATP1B1 (105600169): sodium/potassium-transporting ATPase subunit beta-1 [K01540]
- 105580761: LOW QUALITY PROTEIN: alpha-enolase-like [K01689; EC 4.2.1.11]
- ENO1 (105580906): alpha-enolase isoform X1 [K01689; EC 4.2.1.11]
- ENO2 (105583042): gamma-enolase [K01689; EC 4.2.1.11]
- ENO3 (105583296): beta-enolase isoform X1 [K01689; EC 4.2.1.11]
- FMN2 (105574983): formin-2 [K02184]
- DAAM1 (105586691): disheveled-associated activator of morphogenesis 1 isoform X1 [K04512]
- DAAM2 (105592201): disheveled-associated activator of morphogenesis 2 isoform X1 [K04512]
- THBS3 (105593526): thrombospondin-3 isoform X1 [K04659]
- THBS2 (105597502): thrombospondin-2 isoform X1 [K04659]
- THBS4 (105599275): thrombospondin-4 [K04659]
- COMP (105601714): cartilage oligomeric matrix protein [K04659]
- DCN (105572760): decorin [K04660]
- LAMA1 (105579298): laminin subunit alpha-1 isoform X1 [K05637]
- LAMA2 (105600471): LOW QUALITY PROTEIN: laminin subunit alpha-2 [K05637]
- 105574978: LOW QUALITY PROTEIN: actin-like [K05692]
- 105577106: LOW QUALITY PROTEIN: actin, alpha skeletal muscle-like [K05692]
- ACTG1 (105588610): actin, cytoplasmic 2 [K05692]
- ACTB (105598339): actin, cytoplasmic 1 [K05692]
- VCL (105597348): vinculin isoform X1 [K05700]
- FN1 (105580156): fibronectin isoform X1 [K05717]
- ITGB1 (105597013): integrin beta-1 isoform X1 [K05719]
- MYL1 (105580140): myosin light chain 1/3, skeletal muscle isoform isoform X1 [K05738]
- DIAPH1 (105599931): protein diaphanous homolog 1 isoform X1 [K05740]
- DIAPH2 (105592066): protein diaphanous homolog 2 [K05741]
- DIAPH3 (105587361): protein diaphanous homolog 3 isoform X1 [K05745]
- TNNC1 (105585558): troponin C, slow skeletal and cardiac muscles [K05865]
- SPTAN1 (105576219): spectrin alpha chain, non-erythrocytic 1 isoform X1 [K06114]
- SPTBN5 (105574210): spectrin beta chain, non-erythrocytic 5 [K06115]
- SPTBN1 (105576390): spectrin beta chain, non-erythrocytic 1 isoform X1 [K06115]
- SPTBN4 (105597984): spectrin beta chain, non-erythrocytic 4 isoform X1 [K06115]
- COL1A1 (105579443): collagen alpha-1(I) chain isoform X1 [K06236]
- COL1A2 (105592183): collagen alpha-2(I) chain [K06236]
- COL4A6 (105572413): collagen alpha-6(IV) chain isoform X1 [K06237]
- COL4A2 (105584909): collagen alpha-2(IV) chain [K06237]
- COL4A1 (105584910): collagen alpha-1(IV) chain [K06237]
- COL4A4 (105586970): collagen alpha-4(IV) chain isoform X1 [K06237]
- COL4A3 (105586971): collagen alpha-3(IV) chain [K06237]
- COL4A5 (105598464): collagen alpha-5(IV) chain isoform X1 [K06237]
- COL6A1 (105575556): collagen alpha-1(VI) chain [K06238]
- COL6A2 (105575559): collagen alpha-2(VI) chain isoform X1 [K06238]
- COL6A3 (105578227): collagen alpha-3(VI) chain isoform X1 [K06238]
- 105578338: collagen type VI alpha [K06238]
- COL6A5 (105578364): collagen alpha-5(VI) chain [K06238]
- COL6A6 (105578365): LOW QUALITY PROTEIN: collagen alpha-6(VI) chain [K06238]
- AGRN (105572444): agrin isoform X1 [K06254]
- HSPG2 (105595111): LOW QUALITY PROTEIN: basement membrane-specific heparan sulfate proteoglycan core protein [K06255]
- SDC1 (105578575): syndecan-1 [K06257]
- DAG1 (105573695): dystroglycan isoform X1 [K06265]
- TLN1 (105598149): talin-1 [K06271]
- TLN2 (105601056): talin-2 isoform X1 [K06271]
- ZYX (105584651): zyxin isoform X1 [K06273]
- ITGA2B (105585282): integrin alpha-IIb isoform X1 [K06476]
- ITGA1 (105598098): LOW QUALITY PROTEIN: integrin alpha-1 [K06480]
- ITGA2 (105598094): integrin alpha-2 isoform X1 [K06481]
- ITGA3 (105579450): integrin alpha-3 isoform X1 [K06482]
- ITGA4 (105579895): integrin alpha-4 isoform X1 [K06483]
- ITGA5 (105580236): integrin alpha-5 [K06484]
- ITGA6 (105579809): integrin alpha-6 isoform X1 [K06485]
- ITGAV (105579920): integrin alpha-V isoform X1 [K06487]
- ITGB3 (105590709): integrin beta-3 isoform X1 [K06493]
- ITGB4 (105577720): integrin beta-4 isoform X1 [K06525]
- ITGA7 (105587332): integrin alpha-7 isoform X1 [K06583]
- ITGA8 (105583846): integrin alpha-8 isoform X1 [K06584]
- ITGA9 (105573915): integrin alpha-9 [K06585]
- ITGA10 (105592859): integrin alpha-10 isoform X1 [K06586]
- ITGA11 (105600967): integrin alpha-11 isoform X1 [K06587]
- ITGB5 (105589795): integrin beta-5 [K06588]
- ITGB6 (105576036): integrin beta-6 isoform X1 [K06589]
- ITGB7 (105580282): integrin beta-7 isoform X1 [K06590]
- ITGB8 (105589534): integrin beta-8 isoform X1 [K06591]
- VCAN (105599122): versican core protein isoform X1 [K06793]
- FBN1 (105588202): fibrillin 1 [K06825]
- NID1 (105574895): nidogen (entactin) [K06826]
- NID2 (105586618): nidogen (entactin) [K06826]
- DSG2 (105592617): desmoglein-2 [K07597]
- DSC2 (105592621): desmocollin-2 isoform X1 [K07601]
- VIM (105583837): vimentin [K07606]
- DES (105587021): desmin [K07610]
- LMNB2 (105591753): lamin-B2 isoform X1 [K07611]
- LMNB1 (105599697): lamin-B1 [K07611]
- BGN (105574401): biglycan [K08118]
- COL9A1 (105589176): collagen alpha-1(IX) chain isoform X1 [K08131]
- COL9A3 (105592375): collagen alpha-3(IX) chain [K08131]
- COL9A2 (105594700): collagen alpha-2(IX) chain isoform X1 [K08131]
- CAPN3 (105574217): calpain-3 isoform X1 [K08573; EC 3.4.22.54]
- ANK2 (105571457): ankyrin-2 isoform X1 [K09255]
- ANK3 (105581508): ankyrin-3 isoform X1 [K09259]
- 105581062: tropomyosin alpha-3 chain-like isoform X1 [K09290]
- TPM3 (105593482): tropomyosin alpha-3 chain isoform X1 [K09290]
- CSRP1 (105575369): cysteine and glycine-rich protein [K09377]
- CSRP2 (105581065): cysteine and glycine-rich protein [K09377]
- CSRP3 (105598856): cysteine and glycine-rich protein [K09377]
- JUP (105579647): junction plakoglobin [K10056]
- MYL2 (105573192): myosin regulatory light chain 2, ventricular/cardiac muscle isoform [K10351]
- MYH11 (105572211): myosin-11 isoform X1 [K10352]
- MYH9 (105575799): myosin-9 [K10352]
- MYH10 (105581811): myosin-10 isoform X1 [K10352]
- MYH14 (105595453): LOW QUALITY PROTEIN: myosin-14 [K10352]
- ACTA1 (105574824): actin, alpha skeletal muscle [K10354]
- CAPZA3 (105585085): F-actin-capping protein subunit alpha-3 [K10364]
- CAPZA1 (105596375): F-actin-capping protein subunit alpha-1 [K10364]
- CAPZA2 (105598613): F-actin-capping protein subunit alpha-2 [K10364]
- CAPZB (105595067): F-actin-capping protein subunit beta isoform X1 [K10365]
- 105574574: dystrophin-like isoform X1 [K10366]
- 105600684: dystrophin [K10366]
- TMOD4 (105590222): tropomodulin-4 isoform X1 [K10370]
- TMOD1 (105593063): tropomodulin-1 [K10370]
- TMOD3 (105601149): tropomodulin-3 [K10370]
- TMOD2 (105601152): LOW QUALITY PROTEIN: tropomodulin-2 [K10370]
- TNNI1 (105575286): troponin I, slow skeletal muscle isoform X1 [K10371]
- TNNT1 (105582741): troponin T, slow skeletal muscle isoform X1 [K10372]
- TPM1 (105601052): tropomyosin alpha-1 chain isoform X1 [K10373]
- TPM2 (105598131): tropomyosin beta chain isoform X1 [K10374]
- TPM4 (105601632): tropomyosin alpha-4 chain isoform X1 [K10375]
- DSP (105572499): desmoplakin isoform X1 [K10381]
- PLEC (105581224): plectin isoform X1 [K10388]
- TRIM54 (105578465): tripartite motif-containing protein 54 [K10653]
- TRIM55 (105585216): tripartite motif-containing protein 55 isoform X1 [K10654]
- TRIM63 (105594947): E3 ubiquitin-protein ligase TRIM63 [K10655; EC 2.3.2.27]
- TNNC2 (105588491): troponin C, skeletal muscle [K12042]
- TNNI2 (105577252): troponin I, fast skeletal muscle isoform X1 [K12043]
- TNNI3 (105582742): troponin I, cardiac muscle [K12044]
- TNNT2 (105575248): LOW QUALITY PROTEIN: troponin T, cardiac muscle [K12045]
- TNNT3 (105577256): troponin T, fast skeletal muscle isoform X1 [K12046]
- ACTC1 (105574124): actin, alpha cardiac muscle 1 [K12314]
- ACTG2 (105596849): actin, gamma-enteric smooth muscle [K12315]
- MYBPC1 (105573317): myosin-binding protein C, slow-type isoform X1 [K12557]
- MYBPC2 (105595454): myosin-binding protein C, fast-type [K12558]
- SGCD (105581550): delta-sarcoglycan isoform X1 [K12563]
- SGCG (105591911): gamma-sarcoglycan isoform X1 [K12564]
- SGCA (105579445): alpha-sarcoglycan [K12565]
- SGCB (105592006): beta-sarcoglycan [K12566]
- TTN (105579880): titin isoform X1 [K12567; EC 2.7.11.1]
- MYBPC3 (105592817): myosin-binding protein C, cardiac-type [K12568]
- EMD (105598711): emerin [K12569]
- LMNA (105594502): lamin [K12641]
- PKP2 (105591357): plakophilin 2 [K12642]
- MYL3 (105573617): myosin light chain 3 [K12749]
- MYL4 (105590704): myosin light chain 4 isoform X1 [K12750]
- MYL5 (105585509): myosin light chain 5 isoform X1 [K12753]
- MYL7 (105596911): myosin regulatory light chain 2, atrial isoform [K12754]
- MYL9 (105582343): myosin regulatory light polypeptide 9 [K12755]
- MYL11 (105599117): myosin regulatory light chain 2, skeletal muscle isoform [K12758]
- ELN (105593348): elastin [K14211]
- FHL1 (105592675): four and a half LIM domains protein 1 [K14365]
- FHL2 (105583616): four and a half LIM domains protein 2 isoform X1 [K14380]
- SDC2 (105586506): syndecan-2 isoform X1 [K16336]
- SDC3 (105594852): syndecan-3 isoform X1 [K16337]
- SDC4 (105588469): syndecan-4 [K16338]
- THBS1 (105574152): thrombospondin-1 [K16857]
- FBLN2 (105585813): fibulin 1/2 [K17307]
- FBLN1 (105586925): fibulin 1/2 [K17307]
- OBSCN (105597690): LOW QUALITY PROTEIN: obscurin [K17531; EC 2.7.11.1]
- MYH7 (105598764): myosin-7 [K17751]
- MYH6 (105598768): myosin-6 isoform X1 [K17751]
- NEB (105575975): nebulin [K18267]
- SYNE1 (105588855): nesprin-1 [K19326]
- SYNE2 (105582827): nesprin-2 [K19346]
- SUN1 (105571777): SUN domain-containing protein 1/2 [K19347]
- SUN2 (105573070): SUN domain-containing protein 1/2 [K19347]
- LBR (105576946): lamin-B receptor isoform X1 [K19532; EC 1.3.1.70]
- COL3A1 (105579932): collagen type III alpha [K19720]
- COL5A2 (105579935): collagen type V/XI/XXIV/XXVII, alpha [K19721]
- COL5A1 (105580533): collagen type V/XI/XXIV/XXVII, alpha [K19721]
- COL11A1 (105590125): collagen type V/XI/XXIV/XXVII, alpha [K19721]
- COL11A2 (105593559): collagen type V/XI/XXIV/XXVII, alpha [K19721]
- COL24A1 (105593629): collagen type V/XI/XXIV/XXVII, alpha [K19721]
- COL27A1 (105600711): collagen type V/XI/XXIV/XXVII, alpha [K19721]
- COL5A3 (105601428): collagen type V/XI/XXIV/XXVII, alpha [K19721]
- 105572357: PDZ and LIM domain protein 5/6/7 [K19867]
- PDLIM5 (105572358): PDZ and LIM domain protein 5/6/7 [K19867]
- PDLIM7 (105581730): PDZ and LIM domain protein 5/6/7 [K19867]
- LDB3 (105593674): PDZ and LIM domain protein 5/6/7 [K19867]
- MYOT (105599820): myotilin [K19875]
- TCAP (105579549): telethonin [K19879]
- ACTN2 (105574903): alpha-actinin-2 isoform X1 [K21073]
- ACTN3 (105577386): alpha-actinin-3 [K21073]
- ANKRD1 (105587139): ankyrin repeat domain-containing protein 1 [K21433]
- ANKRD2 (105581793): ankyrin repeat domain-containing protein 2 [K21434]
- ANKRD23 (105583704): ankyrin repeat domain-containing protein 23 [K21438]
- SYNE3 (105596643): nesprin-3 [K21761]
- MYPN (105597233): myopalladin isoform X1 [K22028]
- LMOD1 (105575410): leiomodin-1 [K22030]
- LMOD3 (105585676): leiomodin-3 [K22030]
- LMOD2 (105598513): leiomodin-2 isoform X1 [K22030]
- SSPN (105601386): sarcospan isoform X1 [K22194]
- 105589152: fibrillin 2/3 [K23342]
- FBN2 (105599711): fibrillin 2/3 [K23342]
- PDLIM2 (105579224): PDZ and LIM domain protein 1/2/3/4 [K23353]
- PDLIM1 (105581756): PDZ and LIM domain protein 1/2/3/4 [K23353]
- PDLIM3 (105594258): PDZ and LIM domain protein 1/2/3/4 [K23353]
- PDLIM4 (105599733): PDZ and LIM domain protein 1/2/3/4 [K23353]
- SPTBN2 (105577376): spectrin beta chain, non-erythrocytic 2 isoform X1 [K23932]
- FMNL2 (105575981): LOW QUALITY PROTEIN: formin-like protein 2 [K23957]
- FMNL3 (105580375): formin-like protein 3 isoform X1 [K23957]
- FMNL1 (105585602): LOW QUALITY PROTEIN: formin-like protein 1 [K23957]
- INF2 (105596766): inverted formin-2 isoform X1 [K23958]
- SNTA1 (105582277): alpha-1-syntrophin isoform X1 [K24063]
- SNTB2 (105581374): beta-2-syntrophin [K24064]
- SNTB1 (105584559): beta-1-syntrophin [K24064]
- SYNPO2 (105571488): synaptopodin-2 [K24066]
- MYH3 (105581505): myosin-3 [K24220]
- MYH2 (105581509): myosin-2 [K24220]
- MYH1 (105581516): myosin-1 [K24220]
- MYH8 (105581529): myosin-8 [K24220]
- MYH4 (105581534): myosin-4 [K24220]
- 105581547: myosin-13 isoform X1 [K24220]
- MYH7B (105582308): myosin-7B isoform X1 [K24220]
- MYH15 (105600912): myosin-15 [K24220]
- FHL3 (105594733): four and a half LIM domains protein 3 [K24414]
- NRAP (105577911): nebulin-related-anchoring protein [K24421]
- MYBPH (105575743): myosin-binding protein H [K24494]
- MYBPHL (105594333): myosin-binding protein H [K24494]
- MYOM1 (105583963): myomesin [K24495]
- MYOM3 (105594984): myomesin [K24495]
- MYOM2 (105601371): myomesin [K24495]
- NEBL (105583808): nebulette isoform X1 [K25865]
- MYOZ2 (105571489): myozenin-2 [K26050]
- MYOZ3 (105589889): myozenin-3 isoform X1 [K26050]
- MYOZ1 (105597338): myozenin-1 [K26050]
- DTNA (105592595): dystrobrevin alpha isoform X1 [K26998]
- SGCE (105592184): epsilon-sarcoglycan isoform X1 [K27061]
- SGCZ (105571619): zeta-sarcoglycan isoform X1 [K27062]
- XIRP1 (105573882): xin actin-binding repeat-containing protein [K27381]
- XIRP2 (105576079): xin actin-binding repeat-containing protein [K27381]
- CKM (105595142): creatine kinase M-type [K27382; EC 2.7.3.2]
- FLNC (105598551): filamin-C isoform X1 [K27393]
- TMEM43 (105585818): transmembrane protein 43 [K27488]

The pathway described above: Cytoskeleton in muscle cells - Cercocebus atys (sooty mangabey)
KEGG pathway caty04820
Class: Cellular Processes > Cell motility
